L-proline degradation into L-glutamate in Sediminibacillus albus

Class: Amino-acid degradation. Proteins placed by automatic annotation (unreviewed entries).

Sub-pathway: L-glutamate from L-proline
Step 1 of 2: proline dehydrogenase (EC 1.5.5.2). Genes: SAMN05216243_1860 (A0A1G8YVW1)
  L-proline + a quinone = (S)-1-pyrroline-5-carboxylate + a quinol + H(+) [RHEA:23784]
Step 2 of 2: L-glutamate gamma-semialdehyde dehydrogenase (EC 1.2.1.88). Genes: rocA (SAMN05216243_2920, A0A1G9BAU0)
  L-glutamate 5-semialdehyde + NAD(+) + H2O = L-glutamate + NADH + 2 H(+) [RHEA:30235]
